Nitrogen metabolism - Oncorhynchus keta (chum salmon)
KEGG pathway oke00910
Organism: Oncorhynchus keta (chum salmon) (Eukaryotes > Animals > Fishes > other Teleostei)
Genes are placed on KEGG's reference pathway by orthology. The organism may not use every step.
Class: Metabolism > Energy metabolism

Reactions:
Ammonia => Carbamoyl phosphate. 2 ATP + Ammonia + CO2 + H2O <=> 2 ADP + Orthophosphate + Carbamoyl phosphate (R00149, EC 6.3.4.16). Catalysed by carbamoyl-phosphate synthase (ammonia): cps1 (118366886).
Ammonia => L-Glutamine. ATP + L-Glutamate + Ammonia <=> ADP + Orthophosphate + L-Glutamine (R00253, EC 6.3.1.2). Catalysed by glutamine synthetase: 118358982, glulb (118372990), 118387573, 118394734, 118402037.
L-Glutamate <=> Ammonia. L-Glutamate + NAD+ + H2O <=> 2-Oxoglutarate + Ammonia + NADH + H+ (R00243, EC 1.4.1.3). Catalysed by glutamate dehydrogenase (NAD(P)+): 118357442, 118369616, 118373709, 118400972.
L-Glutamate <=> Ammonia. L-Glutamate + NADP+ + H2O <=> 2-Oxoglutarate + Ammonia + NADPH + H+ (R00248, EC 1.4.1.3). Catalysed by glutamate dehydrogenase (NAD(P)+): 118357442, 118369616, 118373709, 118400972.
CO2 => HCO3-. HCO3- + H+ <=> CO2 + H2O (R10092, EC 4.2.1.1). Catalysed by carbonic anhydrase: 118358181, ca9 (118372058), 118375074, 118377945, ca12 (118378451), 118380382, car15 (118387667), 118393764, 118396593, 118401359, 118402201, 127915289, 127925026; carbonic anhydrase 2: 118372584, 118394683, cahz (118402083); carbonic anhydrase 4: 118384282, 118391002, 118394981, ca4b (118397439), 118401842, 118401843, 118401844, 118401847, 127933038.
